# Fructose and mannose metabolism - Pseudomonas inefficax
KEGG pathway pix00051
Organism: Pseudomonas inefficax (Prokaryotes > Bacteria > other Gammaproteobacteria > Pseudomonas)
The steps and any description are KEGG's general ones. This genome's genes are matched to them by orthology.
Only part of this genome's gene assignments is listed here.
Class: Metabolism > Carbohydrate metabolism

Reactions:
- D-Fructose 1,6-bisphosphate => D-Fructose 6-phosphate. D-Fructose 1,6-bisphosphate + H2O <=> D-Fructose 6-phosphate + Orthophosphate (R00762, EC 3.1.3.11). Catalysed by fructose-1,6-bisphosphatase I: RIN61_09950.
- D-Fructose 1,6-bisphosphate <=> D-Glyceraldehyde 3-phosphate. D-Fructose 1,6-bisphosphate <=> Glycerone phosphate + D-Glyceraldehyde 3-phosphate (R01068, EC 4.1.2.13). Catalysed by fructose-bisphosphate aldolase, class II: fba (RIN61_09545).
- D-Glyceraldehyde 3-phosphate <=> Glycerone phosphate (R01015, EC 5.3.1.1). Catalysed by triosephosphate isomerase (TIM): tpiA (RIN61_07925).
- D-Fructose 1-phosphate <=> Glycerone phosphate + D-Glyceraldehyde (R02568, EC 4.1.2.13). Catalysed by fructose-bisphosphate aldolase, class II: fba.
- D-Fructose 1-phosphate => D-Fructose 1,6-bisphosphate. ATP + D-Fructose 1-phosphate <=> ADP + D-Fructose 1,6-bisphosphate (R13203, EC 2.7.1.56). Catalysed by 1-phosphofructokinase: pfkB (RIN61_15925).
- (beta-D-Mannuronate)n <=> (Alginate)n (R08693, EC 5.1.3.37). Catalysed by mannuronan 5-epimerase: algG (RIN61_07145).
